Cell wall organisation > pectin > homogalacturonan > biosynthesis > GAUT1:GAUT7 galacturonosyltransferase heterodimer > component GAUT7
Panicum hallii, MapMan bin assignment (PLAZA 5.0)

Identifier: 21.3.1.1.1.2
Parent bin: Cell wall organisation > pectin > homogalacturonan > biosynthesis > GAUT1:GAUT7 galacturonosyltransferase heterodimer

Genes assigned to this bin (5):
- Pahal.2G490400
- Pahal.3G012400
- Pahal.3G236700
- Pahal.8G013400
- Pahal.9G479000
